Organism: Microbacterium aerolatum. Proteins placed by automatic annotation (unreviewed entries).

Other members. Genes: pgsA3 (MAE01_03270, A0A511AET1)

Pathway: phospholipid metabolism (lipid metabolism) in Microbacterium aerolatum.
